Pyruvate metabolism - Sedimentibacter sp. zth1
KEGG pathway sedz00620
Organism: Sedimentibacter sp. zth1 (Prokaryotes > Bacteria > other Bacillota > Sedimentibacter)
Projected from a reference pathway through KEGG orthologs, so not all of it need apply to this organism.
Class: Metabolism > Carbohydrate metabolism

[Phosphate acetyltransferase-acetate kinase pathway, acetyl-CoA => acetate (module M00579, complete in this genome)]
(1) Acetyl-CoA <=> Acetyl phosphate. Acetyl-CoA + Orthophosphate <=> CoA + Acetyl phosphate (R00230, EC 2.3.1.8). Catalysed by putative phosphotransacetylase: JYG23_01515, JYG23_13275.
(2) Acetyl phosphate <=> Acetate. ATP + Acetate <=> ADP + Acetyl phosphate (R00315, EC 2.7.2.1). Catalysed by acetate kinase: JYG23_03850.

[Further reactions]
- Pyruvate <=> Acetyl-CoA. 2 Reduced ferredoxin + Acetyl-CoA + CO2 + 2 H+ <=> 2 Oxidized ferredoxin + Pyruvate + CoA (R01196, EC 1.2.7.1, 1.2.7.11). Catalysed by 2-oxoglutarate/2-oxoacid ferredoxin oxidoreductase subunit alpha: JYG23_01615, JYG23_04915; 2-oxoglutarate/2-oxoacid ferredoxin oxidoreductase subunit beta: JYG23_01620, JYG23_04910; pyruvate-ferredoxin/flavodoxin oxidoreductase: nifJ (JYG23_14290).
- Pyruvate <=> Acetyl-CoA. Pyruvate + CoA + Oxidized flavodoxin <=> Acetyl-CoA + CO2 + Reduced flavodoxin (R10866, EC 1.2.8.1). Catalysed by pyruvate-ferredoxin/flavodoxin oxidoreductase: nifJ.
- Pyruvate <=> Phosphoenolpyruvate. ATP + Pyruvate + Orthophosphate <=> AMP + Phosphoenolpyruvate + Diphosphate (R00206, EC 2.7.9.1). Catalysed by pyruvate, orthophosphate dikinase: JYG23_02575.
- Pyruvate <=> Phosphoenolpyruvate. ATP + Pyruvate + H2O <=> AMP + Phosphoenolpyruvate + Orthophosphate (R00199, EC 2.7.9.2). Catalysed by pyruvate, water dikinase: JYG23_09900.
- Phosphoenolpyruvate => Pyruvate. ATP + Pyruvate <=> ADP + Phosphoenolpyruvate (R00200, EC 2.7.1.40). Catalysed by pyruvate kinase: pyk (JYG23_07285).
- Acetyl-CoA => Acetoacetyl-CoA. 2 Acetyl-CoA <=> CoA + Acetoacetyl-CoA (R00238, EC 2.3.1.9). Catalysed by acetyl-CoA C-acetyltransferase: JYG23_11205.
- (S)-Malate <=> Pyruvate. (S)-Malate + NAD+ <=> Pyruvate + CO2 + NADH + H+ (R00214, EC 1.1.1.38). Catalysed by malate dehydrogenase (oxaloacetate-decarboxylating): JYG23_14425.
- Phosphoenolpyruvate => Pyruvate. Nucleoside triphosphate + Pyruvate <=> NDP + Phosphoenolpyruvate (R02320, EC 2.7.1.40). Catalysed by pyruvate kinase: pyk.
- Oxaloacetate <=> Phosphoenolpyruvate. GTP + Oxaloacetate <=> GDP + Phosphoenolpyruvate + CO2 (R00431, EC 4.1.1.32). Catalysed by phosphoenolpyruvate carboxykinase (GTP): JYG23_11550.
- Oxaloacetate <=> Phosphoenolpyruvate. ITP + Oxaloacetate <=> IDP + Phosphoenolpyruvate + CO2 (R00726, EC 4.1.1.32). Catalysed by phosphoenolpyruvate carboxykinase (GTP): JYG23_11550.
- Oxaloacetate => Pyruvate. Oxaloacetate + 2 Sodium cation <=> Pyruvate + CO2 + 2 Sodium cation (R12212, EC 7.2.4.2). Catalysed by oxaloacetate decarboxylase (Na+ extruding) subunit alpha: JYG23_06250; carboxybiotin decarboxylase: JYG23_06025.
- (S)-Malate <=> Fumarate. (S)-Malate <=> Fumarate + H2O (R01082, EC 4.2.1.2). Catalysed by fumarate hydratase subunit alpha: JYG23_04795; fumarate hydratase subunit beta: JYG23_04790.
- Acetaldehyde <=> Acetyl-CoA. Acetaldehyde + CoA + NAD+ <=> Acetyl-CoA + NADH + H+ (R00228, EC 1.2.1.10). Catalysed by acetaldehyde dehydrogenase (acetylating): JYG23_13270.
- Acetaldehyde <=> Acetate. Acetaldehyde + NAD+ + H2O <=> Acetate + NADH + H+ (R00710, EC 1.2.1.3). Catalysed by aldehyde dehydrogenase (NAD+): JYG23_12695.
- (R)-S-Lactoylglutathione => (R)-Lactate. (R)-S-Lactoylglutathione + H2O <=> Glutathione + (R)-Lactate (R01736, EC 3.1.2.6). Catalysed by hydroxyacylglutathione hydrolase: JYG23_02415.

[Modules complete in this genome]
- Phosphate acetyltransferase-acetate kinase pathway, acetyl-CoA => acetate (M00579)
- Pyruvate oxidation, pyruvate => acetyl-CoA (M00307)
